Pantothenate and CoA biosynthesis - Pseudomonas kermanshahensis
KEGG pathway pkm00770
Organism: Pseudomonas kermanshahensis (Prokaryotes > Bacteria > other Gammaproteobacteria > Pseudomonas)
The steps and any description are KEGG's general ones. This genome's genes are matched to them by orthology.
Only part of this genome's gene assignments is listed here.
Class: Metabolism > Metabolism of cofactors and vitamins

Coenzyme A biosynthesis, pantothenate => CoA (module M00120, complete in this genome)
Step 1: Pantothenate => D-4'-Phosphopantothenate. ATP + Pantothenate <=> ADP + D-4'-Phosphopantothenate (R03018, EC 2.7.1.33). Catalysed by type III pantothenate kinase: PZ739_02265.
Step 2: D-4'-Phosphopantothenate => (R)-4'-Phosphopantothenoyl-L-cysteine. CTP + D-4'-Phosphopantothenate + L-Cysteine <=> CMP + Diphosphate + (R)-4'-Phosphopantothenoyl-L-cysteine (R04231, EC 6.3.2.5). Catalysed by phosphopantothenoylcysteine decarboxylase / phosphopantothenate---cysteine ligase: coaBC (PZ739_27200).
Step 3: (R)-4'-Phosphopantothenoyl-L-cysteine => Pantetheine 4'-phosphate. (R)-4'-Phosphopantothenoyl-L-cysteine <=> Pantetheine 4'-phosphate + CO2 (R03269, EC 4.1.1.36). Catalysed by phosphopantothenoylcysteine decarboxylase / phosphopantothenate---cysteine ligase: coaBC.
Step 4: Pantetheine 4'-phosphate <=> Dephospho-CoA. ATP + Pantetheine 4'-phosphate <=> Diphosphate + Dephospho-CoA (R03035, EC 2.7.7.3). Catalysed by pantetheine-phosphate adenylyltransferase: coaD (PZ739_26365).
Step 5: Dephospho-CoA => CoA. ATP + Dephospho-CoA <=> ADP + CoA (R00130, EC 2.7.1.24). Catalysed by dephospho-CoA kinase: coaE (PZ739_03285).

Pyrimidine degradation, uracil => beta-alanine, thymine => 3-aminoisobutanoate (module M00046, complete in this genome)
Step 1: Uracil <=> 5,6-Dihydrouracil. 5,6-Dihydrouracil + NAD+ <=> Uracil + NADH + H+ (R00977, EC 1.3.1.1). Catalysed by dihydropyrimidine dehydrogenase (NAD+) subunit PreT: PZ739_18865; dihydropyrimidine dehydrogenase (NAD+) subunit PreA: preA (PZ739_18870).
Step 2: 5,6-Dihydrouracil => 3-Ureidopropionate. 5,6-Dihydrouracil + H2O <=> 3-Ureidopropionate (R02269, EC 3.5.2.2). Catalysed by dihydropyrimidinase: hydA (PZ739_18860).
Step 3: 3-Ureidopropionate => beta-Alanine. 3-Ureidopropionate + H2O <=> beta-Alanine + CO2 + Ammonia (R00905, EC 3.5.1.6). Catalysed by beta-ureidopropionase / N-carbamoyl-L-amino-acid hydrolase: PZ739_18850.
Step 4: New starting compound: Thymine => (R)-5,6-Dihydrothymine. (R)-5,6-Dihydrothymine + NAD+ <=> Thymine + NADH + H+ (R11026, EC 1.3.1.1). Catalysed by dihydropyrimidine dehydrogenase (NAD+) subunit PreT: PZ739_18865; dihydropyrimidine dehydrogenase (NAD+) subunit PreA: preA.
Step 5: (R)-5,6-Dihydrothymine => (R)-3-Ureidoisobutyrate. (R)-5,6-Dihydrothymine + H2O <=> (R)-3-Ureidoisobutyrate (R03055, EC 3.5.2.2). Catalysed by dihydropyrimidinase: hydA.
Step 6: (R)-3-Ureidoisobutyrate => (R)-3-Amino-2-methylpropanoate. (R)-3-Ureidoisobutyrate + H2O <=> (R)-3-Amino-2-methylpropanoate + CO2 + Ammonia (R04666, EC 3.5.1.6). Catalysed by beta-ureidopropionase / N-carbamoyl-L-amino-acid hydrolase: PZ739_18850.

Pantothenate biosynthesis, valine/L-aspartate => pantothenate (module M00119, partly present)
Step 1: L-Valine <=> 3-Methyl-2-oxobutanoic acid. L-Valine + 2-Oxoglutarate <=> 3-Methyl-2-oxobutanoic acid + L-Glutamate (R01214, EC 2.6.1.42). Catalysed by branched-chain amino acid aminotransferase: PZ739_12760.
Step 2: 3-Methyl-2-oxobutanoic acid => 2-Dehydropantoate. 5,10-Methylenetetrahydrofolate + 3-Methyl-2-oxobutanoic acid + H2O <=> Tetrahydrofolate + 2-Dehydropantoate (R01226, EC 2.1.2.11). Catalysed by 3-methyl-2-oxobutanoate hydroxymethyltransferase: panB (PZ739_24180).
Step 3: 2-Dehydropantoate <=> (R)-Pantoate. (R)-Pantoate + NADP+ <=> 2-Dehydropantoate + NADPH + H+ (R02472, EC 1.1.1.169). Catalysed by 2-dehydropantoate 2-reductase: PZ739_09120, PZ739_23130, PZ739_27665.
Step 4: New starting compound: L-Aspartate => beta-Alanine. Reaction R00489.
Step 5: (R)-Pantoate + beta-Alanine => Pantothenate. ATP + (R)-Pantoate + beta-Alanine <=> AMP + Diphosphate + Pantothenate (R02473, EC 6.3.2.1). Catalysed by pantoate--beta-alanine ligase: panC (PZ739_24185).

Further reactions
  3-Aminopropanal => beta-Alanine. 3-Aminopropanal + NAD+ + H2O <=> beta-Alanine + NADH + H+ (R00904, EC 1.2.1.3). Catalysed by aldehyde dehydrogenase (NAD+): PZ739_14405, PZ739_27650.
  Pantetheine 4'-phosphate <=> Dephospho-CoA. Dephospho-CoA + H2O <=> Pantetheine 4'-phosphate + AMP (R03036, EC 3.6.1.9). Catalysed by nucleoside triphosphate diphosphatase: mazG (PZ739_06215).
  CoA + Apo-[acyl-carrier protein] => Acyl-carrier protein + Adenosine 3',5'-bisphosphate. CoA + Apo-[acyl-carrier protein] <=> Adenosine 3',5'-bisphosphate + Acyl-carrier protein (R01625, EC 2.7.8.7). Catalysed by enterobactin synthetase component D / holo-[acyl-carrier protein] synthase: PZ739_21770.
  Acyl-carrier protein => Pantetheine 4'-phosphate + Apo-[acyl-carrier protein]. Acyl-carrier protein + H2O <=> Pantetheine 4'-phosphate + Apo-[acyl-carrier protein] (R01623, EC 3.1.4.14). Catalysed by acyl carrier protein phosphodiesterase: PZ739_22975.
  Pyruvate => (S)-2-Acetolactate. (S)-2-Acetolactate + CO2 <=> 2 Pyruvate (R00226, EC 2.2.1.6). Catalysed by acetolactate synthase I/II/III large subunit: PZ739_10970, PZ739_16985, PZ739_21905, PZ739_22720, PZ739_24080; acetolactate synthase I/III small subunit: ilvN (PZ739_24075).
  (S)-2-Acetolactate => (R)-2,3-Dihydroxy-3-methylbutanoate. (R)-2,3-Dihydroxy-3-methylbutanoate + NADP+ <=> (S)-2-Acetolactate + NADPH + H+ (R04439, EC 1.1.1.86). Catalysed by ketol-acid reductoisomerase: ilvC (PZ739_24070).
  (R)-2,3-Dihydroxy-3-methylbutanoate => 3-Methyl-2-oxobutanoic acid. (R)-2,3-Dihydroxy-3-methylbutanoate <=> 3-Methyl-2-oxobutanoic acid + H2O (R04441, EC 4.2.1.9). Catalysed by dihydroxy-acid dehydratase: ilvD (PZ739_26395).
  Pantetheine => Pantetheine 4'-phosphate. ATP + Pantetheine <=> ADP + Pantetheine 4'-phosphate (R02971, EC 2.7.1.33). Catalysed by type III pantothenate kinase: PZ739_02265.
  N-((R)-Pantothenoyl)-L-cysteine => (R)-4'-Phosphopantothenoyl-L-cysteine. ATP + N-((R)-Pantothenoyl)-L-cysteine <=> ADP + (R)-4'-Phosphopantothenoyl-L-cysteine (R04391, EC 2.7.1.33). Catalysed by type III pantothenate kinase: PZ739_02265.

Modules complete in this genome
  Valine/isoleucine biosynthesis, pyruvate => valine / 2-oxobutanoate => isoleucine (M00019)
  Pyrimidine degradation, uracil => beta-alanine, thymine => 3-aminoisobutanoate (M00046)
  Coenzyme A biosynthesis, pantothenate => CoA (M00120)
